A6KQJ8
Organism: Rattus norvegicus (translated from human by orthology)
Modification: cleavage

Substrates and sites (the sources may list a subunit or partner of the modifying enzyme):
1. Parp1: Asp214 [HPRD; PMID 7642516]
2. Psen1: Asp346 [HPRD, SIGNOR; PMID 10069390]
3. Psen2: Asp326 [SIGNOR; PMID 10069390]; Asp329 [HPRD, SIGNOR; PMID 10069390, 9219695, 9990034]